Isopentenyl diphosphate biosynthesis via mevalonate pathway in Branchiostoma lanceolatum

Class: Isoprenoid biosynthesis. Proteins placed by automatic annotation (unreviewed entries).

Sub-pathway: isopentenyl diphosphate from (R)-mevalonate
Step 1 of 3: mevalonate kinase (EC 2.7.1.36). Genes: MVK (BLAG_LOCUS1378, A0A8J9VAS4)
  (R)-mevalonate + ATP = (R)-5-phosphomevalonate + ADP + H(+) [RHEA:17065]
Step 2 of 3: phosphomevalonate kinase (EC 2.7.4.2). Genes: PMVK (BLAG_LOCUS13376, A0A8K0EJI1)
  (R)-5-phosphomevalonate + ATP = (R)-5-diphosphomevalonate + ADP [RHEA:16341]
